A KEGG organism pathway
Organism: Aspergillus nidulans (Eukaryotes > Fungi > Ascomycetes > Eurotiomycetes)
Genes are placed on KEGG's reference pathway by orthology. The organism may not use every step.

[Reactions]
- L-Tyrosine => L-Tyrosyl-tRNA(Tyr). ATP + L-Tyrosine + tRNA(Tyr) <=> AMP + Diphosphate + L-Tyrosyl-tRNA(Tyr) (R02918, EC 6.1.1.1). Catalysed by tyrosyl-tRNA synthetase: ANIA_00057, ANIA_01709.
- L-Alanine => L-Alanyl-tRNA. ATP + L-Alanine + tRNA(Ala) <=> AMP + Diphosphate + L-Alanyl-tRNA (R03038, EC 6.1.1.7). Catalysed by alanyl-tRNA synthetase: ANIA_09419.
- L-Arginine => L-Arginyl-tRNA(Arg). ATP + L-Arginine + tRNA(Arg) <=> AMP + Diphosphate + L-Arginyl-tRNA(Arg) (R03646, EC 6.1.1.19). Catalysed by arginyl-tRNA synthetase: ANIA_06368.
- L-Asparagine => L-Asparaginyl-tRNA(Asn). ATP + L-Asparagine + tRNA(Asn) <=> AMP + Diphosphate + L-Asparaginyl-tRNA(Asn) (R03648, EC 6.1.1.22). Catalysed by asparaginyl-tRNA synthetase: ANIA_07479, ANIA_03073.
- L-Asparaginyl-tRNA(Asn) => L-Aspartyl-tRNA(Asn). L-Asparaginyl-tRNA(Asn) + L-Glutamate + Orthophosphate + ADP <=> L-Aspartyl-tRNA(Asn) + L-Glutamine + ATP + H2O (R04212, EC 6.3.5.6). Catalysed by aspartyl-tRNA(Asn)/glutamyl-tRNA(Gln) amidotransferase subunit A: ANIA_09400; aspartyl-tRNA(Asn)/glutamyl-tRNA(Gln) amidotransferase subunit B: ANIA_02900.
- L-Cysteine => L-Cysteinyl-tRNA(Cys). ATP + L-Cysteine + tRNA(Cys) <=> AMP + Diphosphate + L-Cysteinyl-tRNA(Cys) (R03650, EC 6.1.1.16). Catalysed by cysteinyl-tRNA synthetase: ANIA_08800.
- L-Glutamine => Glutaminyl-tRNA. ATP + L-Glutamine + tRNA(Gln) <=> AMP + Diphosphate + Glutaminyl-tRNA (R03652, EC 6.1.1.18). Catalysed by glutaminyl-tRNA synthetase: ANIA_09157.
- Glutaminyl-tRNA => L-Glutamyl-tRNA(Gln). Glutaminyl-tRNA + L-Glutamate + Orthophosphate + ADP <=> L-Glutamyl-tRNA(Gln) + L-Glutamine + ATP + H2O (R03905, EC 6.3.5.7). Catalysed by aspartyl-tRNA(Asn)/glutamyl-tRNA(Gln) amidotransferase subunit A: ANIA_09400; aspartyl-tRNA(Asn)/glutamyl-tRNA(Gln) amidotransferase subunit B: ANIA_02900.
- Glycine => Glycyl-tRNA(Gly). ATP + Glycine + tRNA(Gly) <=> AMP + Diphosphate + Glycyl-tRNA(Gly) (R03654, EC 6.1.1.14). Catalysed by glycyl-tRNA synthetase: ANIA_11125.
- L-Histidine => L-Histidyl-tRNA(His). ATP + L-Histidine + tRNA(His) <=> AMP + Diphosphate + L-Histidyl-tRNA(His) (R03655, EC 6.1.1.21). Catalysed by histidyl-tRNA synthetase: ANIA_00046.
- L-Isoleucine => L-Isoleucyl-tRNA(Ile). ATP + L-Isoleucine + tRNA(Ile) <=> AMP + Diphosphate + L-Isoleucyl-tRNA(Ile) (R03656, EC 6.1.1.5). Catalysed by isoleucyl-tRNA synthetase: ANIA_10393, ANIA_00705.
- L-Leucine => L-Leucyl-tRNA. ATP + L-Leucine + tRNA(Leu) <=> AMP + Diphosphate + L-Leucyl-tRNA (R03657, EC 6.1.1.4). Catalysed by leucyl-tRNA synthetase: ANIA_03702, ANIA_06526.
- L-Lysine => L-Lysyl-tRNA. ATP + L-Lysine + tRNA(Lys) <=> AMP + Diphosphate + L-Lysyl-tRNA (R03658, EC 6.1.1.6). Catalysed by lysyl-tRNA synthetase, class II: ANIA_00428, ANIA_01913.
- L-Methionine => L-Methionyl-tRNA. ATP + L-Methionine + tRNA(Met) <=> AMP + Diphosphate + L-Methionyl-tRNA (R03659, EC 6.1.1.10). Catalysed by methionyl-tRNA synthetase: ANIA_03865, ANIA_01380.
- L-Methionyl-tRNA + 10-Formyltetrahydrofolate <=> Tetrahydrofolate + N-Formylmethionyl-tRNA (R03940, EC 2.1.2.9). Catalysed by methionyl-tRNA formyltransferase: ANIA_05738.
- L-Phenylalanine => L-Phenylalanyl-tRNA(Phe). ATP + L-Phenylalanine + tRNA(Phe) <=> AMP + Diphosphate + L-Phenylalanyl-tRNA(Phe) (R03660, EC 6.1.1.20). Catalysed by phenylalanyl-tRNA synthetase alpha chain: ANIA_03824, ANIA_06253; phenylalanyl-tRNA synthetase beta chain: ANIA_04086.
- L-Proline => L-Prolyl-tRNA(Pro). ATP + L-Proline + tRNA(Pro) <=> AMP + Diphosphate + L-Prolyl-tRNA(Pro) (R03661, EC 6.1.1.15). Catalysed by prolyl-tRNA synthetase: ANIA_01201, ANIA_02150.
- L-Serine => L-Seryl-tRNA(Ser). ATP + L-Serine + tRNA(Ser) <=> AMP + Diphosphate + L-Seryl-tRNA(Ser) (R03662, EC 6.1.1.11). Catalysed by seryl-tRNA synthetase: ANIA_08867.
- L-Threonine => L-Threonyl-tRNA(Thr). ATP + L-Threonine + tRNA(Thr) <=> AMP + Diphosphate + L-Threonyl-tRNA(Thr) (R03663, EC 6.1.1.3). Catalysed by threonyl-tRNA synthetase: ANIA_00936, ANIA_05662.
- L-Tryptophan => L-Tryptophanyl-tRNA(Trp). ATP + L-Tryptophan + tRNA(Trp) <=> AMP + Diphosphate + L-Tryptophanyl-tRNA(Trp) (R03664, EC 6.1.1.2). Catalysed by tryptophanyl-tRNA synthetase: ANIA_10475.
- L-Valine => L-Valyl-tRNA(Val). ATP + L-Valine + tRNA(Val) <=> AMP + Diphosphate + L-Valyl-tRNA(Val) (R03665, EC 6.1.1.9). Catalysed by valyl-tRNA synthetase: ANIA_10195.
- L-Aspartate => L-Aspartyl-tRNA(Asp). tRNA(Asp) + L-Aspartate + ATP <=> L-Aspartyl-tRNA(Asp) + Diphosphate + AMP (R05577, EC 6.1.1.12). Catalysed by aspartyl-tRNA synthetase: ANIA_01710; aspartyl-tRNA synthetase: ANIA_04550; ergosteryl-3beta-O-L-aspartate synthase: ANIA_00314.
- L-Glutamate => L-Glutamyl-tRNA(Glu). tRNA(Glu) + L-Glutamate + ATP <=> L-Glutamyl-tRNA(Glu) + Diphosphate + AMP (R05578, EC 6.1.1.17). Catalysed by glutamyl-tRNA synthetase: ANIA_07361, ANIA_08224.
- L-Serine => L-Seryl-tRNA(Sec). ATP + L-Serine + tRNA(Sec) <=> AMP + Diphosphate + L-Seryl-tRNA(Sec) (R08218, EC 6.1.1.11). Catalysed by seryl-tRNA synthetase: ANIA_08867.

[Other genes on the map]
- ANID_20042: tRNA-Ala [K14218]
- ANID_20024: tRNA-Arg [K14219]
- ANID_20020: tRNA-Arg [K14219]
- ANID_20022: tRNA-Asn [K14220]
- ANID_20025: tRNA-Asn [K14220]
- ANID_20030: tRNA-Asp [K14221]
- ANID_20023: tRNA-Cys [K14222]
- ANID_20045: tRNA-Gln [K14223]
- ANID_20037: tRNA-Glu [K14224]
- ANID_20028: tRNA-Gly [K14225]
- ANID_20029: tRNA-Gly [K14225]
- ANID_20047: tRNA-His [K14226]
- ANID_20033: tRNA-Ile [K14227]
- ANID_20041: tRNA-Leu [K14228]
- ANID_20044: tRNA-Leu [K14228]
- ANID_20027: tRNA-Lys [K14229]
- ANID_20039: tRNA-Met [K14230]
- ANID_20046: tRNA-Met [K14230]
- ANID_20040: tRNA-Met [K14230]
- ANID_20043: tRNA-Phe [K14231]
- ANID_20035: tRNA-Pro [K14232]
- ANID_20034: tRNA-Ser [K14233]
- ANID_20031: tRNA-Ser [K14233]
- ANID_20036: tRNA-Thr [K14234]
- ANID_20026: tRNA-Tyr [K14236]
- ANID_20038: tRNA-Val [K14237]
- ANID_20032: tRNA-Sec [K14238]

This pathway is Aminoacyl-tRNA biosynthesis - Aspergillus nidulans.
KEGG pathway ani00970
Class: Genetic Information Processing > Translation
